# RrC25395_p1 targets (part 1 of 2)

Organism: Raphanus raphanistrum
Source: PlantRegMap
Method: promoter scan with the factor's binding motif, no further support

Genes with the motif in their promoter (3179):
RrC22009_p1, RrC270_p3, RrC836_p7, RrC7857_p1, RrC28046_p1, RrC7913_p1, RrC530_p5, RrC17922_p1, RrC3072_p1, RrC15589_p1, RrC4283_p1, RrC6332_p1, RrC23904_p1, RrC10139_p1, RrC52769_p1, RrC22380_p1, RrC244_p2, RrC13097_p1, RrC5582_p1, RrC2090_p5, RrC16193_p2, RrC3239_p2, RrC4677_p1, RrC8_p6, RrC2864_p2,
RrC1853_p4, RrC4072_p4, RrC14373_p1, RrC8140_p1, RrC2461_p3, RrC645_p1, RrC11417_p1, RrC4069_p2, RrC2364_p3, RrC1585_p2, RrC921_p4, RrC30643_p1, RrC1075_p2, RrC1682_p6, RrC7030_p1, RrC13064_p2, RrC1270_p2, RrC2033_p4, RrC3296_p1, RrC6013_p2, RrC4976_p1, RrC421_p8, RrC538_p4, RrC10054_p1, RrC10079_p4,
RrC5618_p1, RrC7610_p1, RrC5281_p1, RrC2406_p2, RrC2944_p4, RrC7069_p2, RrC2871_p2, RrC11277_p1, RrC49_p6, RrC821_p2, RrC8780_p1, RrC15486_p1, RrC29151_p1, RrC12434_p1, RrC9328_p2, RrC17677_p1, RrC45_p1, RrC5551_p1, RrC6626_p1, RrC9716_p1, RrC17714_p2, RrC523_p4, RrC555_p7, RrC8259_p1, RrC5429_p2,
RrC1114_p4, RrC2697_p3, RrC8095_p2, RrC17519_p2, RrC774_p4, RrC6579_p2, RrC1243_p2, RrC5839_p1, RrC7357_p1, RrC14518_p1, RrC501_p6, RrC5648_p2, RrC13_p10, RrC4671_p2, RrC468_p7, RrC2144_p1, RrC31_p1, RrC1777_p4, RrC1390_p2, RrC14429_p1, RrC654_p1, RrC1279_p3, RrC21465_p1, RrC5725_p1, RrC852_p6,
RrC14215_p2, RrC1093_p2, RrC7303_p4, RrC190_p1, RrC651_p2, RrC5303_p2, RrC213_p4, RrC5393_p2, RrC38716_p1, RrC6322_p2, RrC2395_p4, RrC9585_p1, RrC2959_p3, RrC2972_p4, RrC17113_p1, RrC6568_p2, RrC550_p3, RrC6405_p1, RrC2731_p1, RrC33_p9, RrC830_p2, RrC4760_p2, RrC10253_p2, RrC7781_p3, RrC1124_p5,
RrC1755_p5, RrC53544_p1, RrC3750_p2, RrC4196_p1, RrC173_p12, RrC522_p2, RrC8648_p1, RrC2104_p4, RrC2788_p1, RrC2267_p4, RrC17_p7, RrC6979_p1, RrC5895_p1, RrC9317_p1, RrC2713_p6, RrC8948_p1, RrC892_p1, RrC7266_p1, RrC1214_p1, RrC9001_p1, RrC1176_p3, RrC13721_p1, RrC802_p2, RrC13641_p1, RrC738_p6,
RrC3923_p4, RrC251_p2, RrC15658_p1, RrC10585_p1, RrC18904_p1, RrC3501_p1, RrC24489_p1, RrC74_p4, RrC1362_p3, RrC1733_p3, RrC1181_p4, RrC314_p2, RrC2630_p3, RrC2218_p3, RrC6263_p1, RrC17964_p1, RrC579_p2, RrC3372_p1, RrC13671_p1, RrC8819_p1, RrC1750_p1, RrC15596_p2, RrC574_p5, RrC10101_p1, RrC21760_p1,
RrC862_p3, RrC57167_p1, RrC916_p4, RrC7672_p2, RrC14216_p1, RrC14143_p1, RrC790_p5, RrC1755_p1, RrC19260_p2, RrC1121_p7, RrC1350_p1, RrC286_p8, RrC5235_p3, RrC15693_p1, RrC11784_p1, RrC2647_p3, RrC1876_p3, RrC1_p16, RrC2024_p4, RrC701_p10, RrC20376_p1, RrC9454_p1, RrC2068_p3, RrC4140_p1, RrC7818_p3,
RrC2609_p2, RrC3924_p1, RrC138_p7, RrC10583_p1, RrC3144_p4, RrC1347_p1, RrC10490_p1, RrC6480_p2, RrC4433_p3, RrC15621_p2, RrC1132_p2, RrC18864_p1, RrC23189_p1, RrC8554_p1, RrC10367_p1, RrC3066_p4, RrC14309_p1, RrC5927_p1, RrC25463_p1, RrC6810_p2, RrC1077_p3, RrC19853_p1, RrC971_p2, RrC19931_p1, RrC8749_p2,
RrC36415_p1, RrC8914_p2, RrC2983_p1, RrC5095_p3, RrC606_p6, RrC8677_p1, RrC28757_p2, RrC18862_p1, RrC10244_p1, RrC6478_p2, RrC6631_p1, RrC47807_p1, RrC7753_p1, RrC4001_p1, RrC3508_p2, RrC31_p7, RrC12224_p1, RrC30258_p1, RrC17743_p1, RrC6195_p3, RrC15209_p1, RrC2790_p4, RrC9234_p1, RrC3435_p2, RrC34053_p1,
RrC636_p6, RrC1956_p6, RrC482_p4, RrC4759_p1, RrC941_p7, RrC7189_p1, RrC1005_p2, RrC2259_p5, RrC5561_p4, RrC13595_p2, RrC380_p1, RrC2859_p2, RrC17844_p1, RrC3361_p1, RrC1443_p1, RrC11424_p2, RrC4259_p1, RrC11410_p2, RrC1153_p1, RrC616_p3, RrC7303_p1, RrC12189_p1, RrC14530_p2, RrC313_p11, RrC864_p5,
RrC3341_p1, RrC4306_p1, RrC13854_p1, RrC177_p8, RrC153_p8, RrC576_p1, RrC8043_p2, RrC8561_p2, RrC98_p13, RrC5760_p2, RrC187_p6, RrC404_p4, RrC8434_p2, RrC1051_p4, RrC5499_p2, RrC2122_p3, RrC3690_p2, RrC12439_p1, RrC2770_p2, RrC5351_p1, RrC23392_p1, RrC945_p3, RrC9164_p2, RrC9648_p1, RrC5795_p2,
RrC359_p9, RrC1024_p3, RrC19747_p2, RrC2452_p4, RrC2075_p5, RrC718_p8, RrC10408_p1, RrC13679_p1, RrC20317_p1, RrC15743_p1, RrC1758_p8, RrC3531_p1, RrC1802_p1, RrC1061_p3, RrC27350_p1, RrC8827_p3, RrC5457_p1, RrC772_p3, RrC4604_p2, RrC283_p8, RrC8706_p1, RrC12036_p1, RrC6142_p4, RrC24713_p1, RrC11494_p2,
RrC521_p1, RrC6691_p2, RrC10982_p1, RrC2248_p2, RrC781_p5, RrC430_p6, RrC24970_p1, RrC9359_p1, RrC1815_p5, RrC1887_p4, RrC964_p1, RrC78_p6, RrC17138_p2, RrC137_p7, RrC409_p2, RrC25633_p1, RrC18884_p1, RrC5155_p2, RrC451_p7, RrC29018_p1, RrC14167_p3, RrC1217_p5, RrC37620_p1, RrC10452_p1, RrC6376_p1,
RrC9086_p2, RrC938_p3, RrC806_p7, RrC39_p11, RrC2604_p3, RrC6244_p1, RrC4970_p2, RrC1024_p4, RrC11827_p3, RrC1643_p2, RrC5130_p1, RrC13265_p1, RrC2131_p1, RrC2076_p2, RrC2536_p2, RrC328_p1, RrC5284_p2, RrC25279_p1, RrC3020_p2, RrC7356_p3, RrC17519_p3, RrC9665_p2, RrC1441_p2, RrC1252_p2, RrC524_p5,
RrC17264_p2, RrC17193_p1, RrC2832_p2, RrC42_p3, RrC1953_p4, RrC15407_p1, RrC3097_p3, RrC9598_p1, RrC9775_p2, RrC153_p6, RrC10298_p2, RrC18747_p2, RrC5370_p2, RrC9293_p1, RrC24070_p1, RrC237_p4, RrC5913_p2, RrC3367_p3, RrC3995_p4, RrC14433_p1, RrC4628_p3, RrC27323_p1, RrC2296_p1, RrC8181_p1, RrC4766_p3,
RrC2093_p4, RrC1149_p3, RrC2502_p1, RrC3979_p1, RrC9774_p2, RrC7390_p2, RrC12335_p1, RrC1801_p3, RrC2612_p4, RrC1212_p5, RrC1156_p6, RrC1534_p3, RrC9271_p1, RrC2409_p4, RrC2600_p6, RrC4917_p3, RrC79_p10, RrC25238_p2, RrC434_p3, RrC14716_p1, RrC17603_p1, RrC583_p2, RrC1039_p3, RrC7604_p1, RrC4640_p3,
RrC1095_p3, RrC3253_p4, RrC5927_p3, RrC698_p2, RrC11043_p2, RrC3477_p2, RrC5338_p2, RrC2087_p2, RrC5148_p2, RrC1717_p1, RrC801_p6, RrC54988_p1, RrC2157_p3, RrC320_p4, RrC11100_p1, RrC6974_p2, RrC533_p3, RrC385_p9, RrC370_p3, RrC2155_p1, RrC5087_p1, RrC3312_p2, RrC1087_p3, RrC9253_p1, RrC6323_p1,
RrC59_p7, RrC15728_p1, RrC3666_p4, RrC10626_p2, RrC396_p3, RrC18497_p1, RrC121_p3, RrC9979_p2, RrC9917_p2, RrC6494_p2, RrC472_p6, RrC696_p4, RrC198_p6, RrC9_p1, RrC14090_p1, RrC259_p4, RrC1244_p3, RrC3454_p4, RrC2045_p4, RrC2461_p4, RrC21224_p2, RrC10642_p1, RrC19737_p2, RrC233_p2, RrC8983_p2,
RrC2413_p3, RrC8080_p2, RrC3441_p4, RrC5680_p2, RrC28453_p1, RrC17675_p1, RrC8898_p1, RrC4322_p2, RrC845_p5, RrC2944_p2, RrC25994_p2, RrC22491_p1, RrC4028_p2, RrC1184_p4, RrC2288_p2, RrC284_p3, RrC3723_p2, RrC5342_p1, RrC5996_p2, RrC11528_p1, RrC19386_p1, RrC7248_p3, RrC5424_p1, RrC795_p7, RrC302_p1,
RrC7542_p2, RrC22355_p1, RrC902_p2, RrC792_p8, RrC292_p5, RrC3533_p1, RrC9409_p1, RrC121_p12, RrC4371_p1, RrC19662_p1, RrC4252_p2, RrC2432_p3, RrC34630_p1, RrC25_p1, RrC685_p6, RrC186_p1, RrC1165_p5, RrC23925_p1, RrC3317_p4, RrC1235_p4, RrC388_p3, RrC10491_p2, RrC3998_p3, RrC14827_p1, RrC936_p4,
RrC25491_p1, RrC2854_p4, RrC506_p7, RrC3393_p3, RrC4178_p1, RrC4040_p2, RrC978_p3, RrC2063_p3, RrC6851_p1, RrC1366_p3, RrC10342_p1, RrC4022_p1, RrC12542_p1, RrC18921_p1, RrC10890_p2, RrC1361_p2, RrC14690_p1, RrC11084_p1, RrC14285_p1, RrC1695_p2, RrC4729_p2, RrC15673_p1, RrC671_p2, RrC4712_p1, RrC16114_p1,
RrC4295_p3, RrC769_p6, RrC671_p3, RrC14377_p1, RrC876_p3, RrC3088_p2, RrC116_p5, RrC19732_p1, RrC36_p4, RrC13466_p3, RrC1309_p4, RrC7478_p2, RrC11485_p2, RrC12857_p1, RrC292_p1, RrC2593_p3, RrC12742_p1, RrC900_p1, RrC392_p3, RrC15380_p2, RrC4758_p1, RrC108_p1, RrC13667_p1, RrC4410_p2, RrC2856_p5,
RrC2116_p2, RrC864_p6, RrC492_p9, RrC684_p5, RrC13242_p1, RrC10305_p1, RrC4395_p1, RrC28768_p1, RrC3297_p2, RrC1678_p3, RrC823_p10, RrC33983_p1, RrC17165_p1, RrC1351_p6, RrC6683_p1, RrC11944_p1, RrC4225_p1, RrC1198_p6, RrC3956_p3, RrC4229_p3, RrC5769_p1, RrC7_p15, RrC35913_p1, RrC14530_p1, RrC733_p2,
RrC1552_p3, RrC538_p7, RrC2260_p1, RrC2144_p2, RrC14146_p2, RrC893_p4, RrC18900_p1, RrC8404_p1, RrC4717_p2, RrC4_p1, RrC7468_p2, RrC1853_p9, RrC16_p6, RrC716_p3, RrC4097_p1, RrC6768_p1, RrC4558_p3, RrC10460_p1, RrC1045_p2, RrC11283_p1, RrC8905_p2, RrC20948_p1, RrC9649_p2, RrC22060_p2, RrC1432_p5,
RrC1431_p4, RrC18955_p1, RrC4881_p3, RrC48_p3, RrC606_p4, RrC1887_p3, RrC2052_p2, RrC9102_p3, RrC24145_p1, RrC14270_p1, RrC21272_p1, RrC736_p1, RrC421_p9, RrC19212_p1, RrC925_p1, RrC7645_p2, RrC1756_p2, RrC791_p4, RrC23120_p1, RrC5721_p1, RrC303_p3, RrC10044_p2, RrC3537_p1, RrC10401_p3, RrC411_p4,
RrC513_p4, RrC6526_p2, RrC5721_p3, RrC5958_p1, RrC5295_p2, RrC10678_p1, RrC21582_p1, RrC9379_p1, RrC34_p2, RrC1205_p1, RrC16709_p1, RrC421_p12, RrC25343_p1, RrC2378_p4, RrC19651_p1, RrC5071_p1, RrC193_p4, RrC6790_p2, RrC914_p3, RrC24569_p1, RrC6330_p1, RrC17934_p1, RrC4_p23, RrC10929_p3, RrC7899_p1,
RrC2993_p2, RrC174_p8, RrC1774_p3, RrC17518_p2, RrC5306_p2, RrC13376_p1, RrC16578_p1, RrC5980_p1, RrC4070_p3, RrC157_p1, RrC5283_p3, RrC7310_p1, RrC4439_p2, RrC16792_p2, RrC1531_p6, RrC3106_p1, RrC1007_p4, RrC2199_p1, RrC14882_p2, RrC22251_p1, RrC2334_p3, RrC11909_p2, RrC18868_p1, RrC5909_p1, RrC21254_p1,
RrC1582_p1, RrC4292_p1, RrC781_p2, RrC1621_p5, RrC23998_p1, RrC1179_p2, RrC2715_p2, RrC40097_p1, RrC1046_p5, RrC894_p2, RrC12135_p3, RrC395_p2, RrC6461_p3, RrC13_p11, RrC13637_p1, RrC1729_p3, RrC41836_p1, RrC923_p3, RrC8838_p1, RrC250_p3, RrC1320_p1, RrC977_p4, RrC8630_p1, RrC5585_p3, RrC14207_p1,
RrC731_p4, RrC6204_p2, RrC15303_p1, RrC4663_p7, RrC4480_p1, RrC1990_p1, RrC36386_p1, RrC11426_p1, RrC858_p2, RrC164_p6, RrC1101_p2, RrC1162_p3, RrC4518_p1, RrC9602_p1, RrC2858_p2, RrC860_p3, RrC8231_p1, RrC2190_p4, RrC2642_p2, RrC27727_p1, RrC3872_p2, RrC809_p3, RrC13825_p2, RrC1735_p1, RrC300_p3,
RrC1543_p3, RrC1346_p3, RrC16451_p1, RrC5347_p2, RrC3458_p2, RrC10665_p1, RrC4660_p2, RrC17316_p1, RrC586_p3, RrC3145_p4, RrC19479_p1, RrC2866_p2, RrC930_p6, RrC281_p9, RrC5791_p3, RrC933_p8, RrC19687_p1, RrC5892_p3, RrC7604_p3, RrC3766_p2, RrC2141_p3, RrC6553_p1, RrC44985_p1, RrC117_p1, RrC76_p1,
RrC1125_p3, RrC9069_p1, RrC3181_p2, RrC7978_p4, RrC11075_p2, RrC1323_p1, RrC16785_p1, RrC3495_p1, RrC353_p9, RrC1572_p3, RrC8672_p1, RrC6468_p1, RrC5966_p1, RrC3923_p1, RrC776_p2, RrC5742_p3, RrC8758_p1, RrC3668_p4, RrC1267_p4, RrC5933_p3, RrC1548_p6, RrC1196_p3, RrC6606_p2, RrC621_p6, RrC12511_p2,
RrC10347_p1, RrC25533_p1, RrC12333_p2, RrC547_p3, RrC602_p2, RrC31026_p1, RrC128_p4, RrC325_p10, RrC3230_p1, RrC16464_p1, RrC26344_p1, RrC647_p8, RrC38_p4, RrC807_p2, RrC228_p10, RrC15939_p2, RrC6374_p1, RrC9419_p1, RrC7918_p1, RrC4314_p3, RrC26591_p1, RrC26_p7, RrC1714_p1, RrC642_p1, RrC21076_p1,
RrC1730_p1, RrC12650_p2, RrC10888_p2, RrC2979_p2, RrC6734_p3, RrC24686_p1, RrC11186_p1, RrC1818_p2, RrC21883_p1, RrC6667_p3, RrC3507_p4, RrC798_p6, RrC63970_p1, RrC2511_p2, RrC3166_p5, RrC7220_p1, RrC1313_p4, RrC2973_p4, RrC6442_p1, RrC881_p3, RrC3254_p1, RrC1440_p1, RrC792_p3, RrC4176_p3, RrC17653_p1,
RrC28815_p1, RrC701_p3, RrC803_p4, RrC8065_p2, RrC2956_p2, RrC5349_p1, RrC28672_p1, RrC8701_p2, RrC142_p1, RrC41145_p1, RrC4707_p2, RrC783_p3, RrC10330_p1, RrC721_p2, RrC2591_p1, RrC23764_p1, RrC20640_p1, RrC3696_p2, RrC31916_p1, RrC8943_p1, RrC11450_p1, RrC4314_p2, RrC2098_p3, RrC1352_p2, RrC29894_p1,
RrC20858_p1, RrC13148_p2, RrC4949_p3, RrC16312_p1, RrC78_p2, RrC13761_p1, RrC138_p8, RrC18_p2, RrC973_p9, RrC418_p6, RrC633_p3, RrC4129_p2, RrC6259_p2, RrC1916_p1, RrC19222_p1, RrC40144_p1, RrC3906_p3, RrC6625_p2, RrC4972_p1, RrC6337_p2, RrC3865_p1, RrC1795_p1, RrC72_p2, RrC4562_p2, RrC2222_p4,
RrC67_p7, RrC4346_p1, RrC3475_p4, RrC4332_p3, RrC9734_p2, RrC18135_p1, RrC2688_p1, RrC12182_p2, RrC4318_p2, RrC20718_p2, RrC21793_p1, RrC22672_p1, RrC4737_p4, RrC46531_p1, RrC7919_p1, RrC495_p6, RrC7580_p1, RrC20718_p1, RrC16479_p2, RrC1946_p4, RrC2972_p5, RrC35616_p1, RrC3774_p1, RrC5590_p3, RrC1334_p8,
RrC2829_p3, RrC1947_p3, RrC1135_p1, RrC99_p3, RrC26871_p1, RrC24348_p1, RrC303_p7, RrC651_p4, RrC5975_p2, RrC8129_p2, RrC1580_p4, RrC3518_p2, RrC3775_p3, RrC2776_p1, RrC3487_p2, RrC852_p5, RrC468_p8, RrC431_p1, RrC1998_p1, RrC1737_p1, RrC3359_p1, RrC6637_p1, RrC8714_p1, RrC5221_p2, RrC16455_p1,
RrC826_p5, RrC4030_p4, RrC860_p1, RrC430_p7, RrC1548_p1, RrC1406_p2, RrC12214_p1, RrC18984_p1, RrC400_p4, RrC10536_p1, RrC1036_p3, RrC3284_p5, RrC5400_p3, RrC753_p3, RrC16806_p1, RrC5717_p1, RrC1176_p1, RrC26219_p1, RrC3281_p2, RrC25231_p1, RrC15_p15, RrC2582_p2, RrC8777_p1, RrC18766_p1, RrC2137_p4,
RrC8188_p2, RrC1402_p4, RrC3292_p1, RrC176_p2, RrC84_p1, RrC215_p1, RrC4482_p1, RrC504_p5, RrC16705_p2, RrC7884_p1, RrC502_p5, RrC1285_p1, RrC4898_p3, RrC2188_p3, RrC2804_p6, RrC2906_p4, RrC16801_p1, RrC7681_p1, RrC168_p2, RrC203_p2, RrC148_p3, RrC2146_p5, RrC19528_p2, RrC13894_p1, RrC82_p3,
RrC37525_p1, RrC8584_p1, RrC23875_p1, RrC18458_p1, RrC22202_p1, RrC30030_p1, RrC7765_p2, RrC11743_p1, RrC4356_p5, RrC17444_p1, RrC21253_p1, RrC20262_p1, RrC3689_p1, RrC1652_p3, RrC24723_p1, RrC28968_p1, RrC10260_p1, RrC9249_p1, RrC636_p4, RrC6734_p2, RrC807_p3, RrC3488_p3, RrC4823_p2, RrC5413_p1, RrC14990_p2,
RrC1105_p2, RrC621_p4, RrC3312_p1, RrC3300_p3, RrC213_p9, RrC7444_p1, RrC4631_p1, RrC3051_p2, RrC364_p4, RrC9048_p1, RrC1560_p2, RrC19239_p2, RrC11149_p1, RrC396_p6, RrC1672_p2, RrC46056_p1, RrC142_p8, RrC2957_p4, RrC13027_p1, RrC9136_p1, RrC15176_p1, RrC2253_p1, RrC7_p8, RrC6_p5, RrC600_p6,
RrC25625_p1, RrC19442_p1, RrC5174_p1, RrC1099_p3, RrC3540_p4, RrC16604_p1, RrC4379_p3, RrC976_p2, RrC6877_p1, RrC7181_p1, RrC23820_p1, RrC20079_p2, RrC11219_p1, RrC841_p6, RrC7525_p2, RrC7568_p4, RrC2257_p2, RrC2470_p1, RrC17207_p1, RrC11446_p1, RrC7818_p4, RrC9784_p1, RrC7573_p1, RrC10265_p1, RrC2041_p3,
RrC7827_p2, RrC8258_p1, RrC426_p8, RrC340_p10, RrC1984_p3, RrC31536_p1, RrC2871_p1, RrC283_p7, RrC7567_p2, RrC468_p2, RrC16301_p1, RrC3646_p1, RrC61_p9, RrC86_p9, RrC32308_p1, RrC2901_p4, RrC9368_p2, RrC8244_p1, RrC340_p9, RrC129_p8, RrC6410_p1, RrC3937_p1, RrC13325_p2, RrC1894_p2, RrC745_p8,
RrC10075_p1, RrC111_p6, RrC1789_p1, RrC2438_p2, RrC155_p2, RrC1085_p4, RrC15720_p1, RrC7476_p1, RrC8431_p2, RrC1795_p4, RrC4651_p1, RrC9947_p2, RrC3104_p2, RrC2180_p2, RrC4840_p2, RrC2063_p1, RrC456_p7, RrC9405_p1, RrC11530_p1, RrC138_p4, RrC1271_p4, RrC1881_p4, RrC11914_p1, RrC32744_p1, RrC5496_p1,
RrC705_p2, RrC2544_p2, RrC2418_p3, RrC12761_p3, RrC1019_p2, RrC458_p6, RrC5999_p1, RrC7787_p1, RrC1940_p3, RrC7482_p1, RrC13900_p1, RrC57_p1, RrC7954_p1, RrC2293_p3, RrC349_p2, RrC5760_p1, RrC40357_p1, RrC9_p7, RrC428_p3, RrC6508_p3, RrC6322_p1, RrC2090_p1, RrC1844_p5, RrC528_p3, RrC353_p10,
RrC272_p10, RrC7958_p3, RrC5440_p2, RrC20018_p1, RrC5365_p4, RrC6947_p3, RrC2269_p2, RrC8634_p1, RrC3895_p1, RrC13205_p1, RrC683_p1, RrC7629_p3, RrC1342_p3, RrC3270_p2, RrC1492_p3, RrC4356_p1, RrC1173_p2, RrC83_p11, RrC3250_p1, RrC4566_p1, RrC1539_p4, RrC14740_p1, RrC1310_p5, RrC47_p10, RrC8852_p1,
RrC13310_p2, RrC407_p9, RrC121_p4, RrC625_p6, RrC11_p12, RrC4447_p2, RrC489_p1, RrC799_p5, RrC11587_p2, RrC14090_p2, RrC30397_p1, RrC382_p1, RrC617_p2, RrC16619_p2, RrC365_p7, RrC22257_p1, RrC213_p3, RrC7951_p2, RrC370_p6, RrC3465_p4, RrC6751_p2, RrC2412_p3, RrC859_p3, RrC1544_p5, RrC10457_p1,
RrC9989_p1, RrC7793_p1, RrC17816_p2, RrC3367_p4, RrC257_p5, RrC77_p14, RrC2881_p1, RrC15869_p2, RrC22006_p1, RrC1165_p6, RrC53923_p1, RrC13126_p1, RrC3799_p2, RrC17512_p2, RrC3790_p1, RrC14514_p1, RrC4193_p1, RrC9350_p1, RrC4497_p2, RrC2481_p3, RrC14919_p1, RrC2452_p1, RrC4304_p3, RrC27658_p1, RrC1013_p8,
RrC717_p3, RrC35724_p1, RrC14317_p1, RrC1822_p7, RrC17259_p3, RrC2746_p2, RrC5675_p2, RrC8545_p1, RrC11712_p1, RrC4090_p3, RrC10847_p1, RrC427_p3, RrC10469_p1, RrC21986_p1, RrC497_p4, RrC14656_p2, RrC1770_p5, RrC2727_p1, RrC14711_p1, RrC4222_p3, RrC5028_p1, RrC589_p7, RrC9188_p1, RrC7661_p2, RrC11332_p1,
RrC4195_p4, RrC4195_p6, RrC1490_p2, RrC150_p5, RrC10472_p3, RrC4642_p1, RrC4465_p2, RrC17333_p3, RrC150_p4, RrC8749_p1, RrC3602_p1, RrC5783_p1, RrC9454_p2, RrC7202_p1, RrC34245_p1, RrC2942_p2, RrC11741_p2, RrC943_p5, RrC18251_p1, RrC5889_p2, RrC11246_p2, RrC8368_p2, RrC18275_p1, RrC9122_p1, RrC6833_p1,
RrC2083_p2, RrC823_p5, RrC2432_p1, RrC1997_p1, RrC12102_p1, RrC1454_p1, RrC183_p8, RrC2869_p1, RrC15630_p1, RrC169_p10, RrC11102_p3, RrC1174_p6, RrC11414_p1, RrC2188_p1, RrC4270_p6, RrC4885_p3, RrC6968_p2, RrC7274_p1, RrC654_p4, RrC3253_p5, RrC1196_p4, RrC92_p4, RrC1818_p3, RrC9201_p2, RrC9711_p2,
RrC637_p4, RrC617_p6, RrC16_p3, RrC9665_p1, RrC1479_p1, RrC4820_p2, RrC9587_p1, RrC841_p4, RrC8465_p3, RrC9833_p1, RrC16491_p1, RrC1189_p1, RrC9291_p1, RrC29_p2, RrC10630_p1, RrC1260_p1, RrC917_p1, RrC3171_p3, RrC1579_p2, RrC5839_p4, RrC68_p1, RrC623_p5, RrC21317_p1, RrC16490_p1, RrC8815_p2,
RrC2576_p4, RrC1145_p2, RrC7529_p2, RrC69_p5, RrC356_p2, RrC5408_p2, RrC295_p5, RrC8867_p1, RrC614_p9, RrC1523_p2, RrC4102_p2, RrC6485_p1, RrC21383_p1, RrC12283_p3, RrC2790_p1, RrC2520_p3, RrC5167_p3, RrC2021_p4, RrC777_p4, RrC13619_p1, RrC27608_p1, RrC1987_p5, RrC4122_p3, RrC9964_p1, RrC4096_p3,
RrC364_p3, RrC4152_p5, RrC6078_p1, RrC1460_p5, RrC3572_p3, RrC1244_p5, RrC39960_p1, RrC2058_p3, RrC7865_p1, RrC1478_p1, RrC6816_p1, RrC1972_p1, RrC7511_p2, RrC2237_p4, RrC9321_p1, RrC110_p11, RrC10883_p2, RrC57_p4, RrC5112_p3, RrC406_p2, RrC1516_p2, RrC87_p10, RrC6180_p4, RrC14257_p1, RrC79_p1,
RrC2068_p4, RrC7765_p3, RrC2123_p3, RrC3572_p2, RrC1922_p3, RrC2479_p2, RrC3253_p3, RrC230_p1, RrC1549_p2, RrC14960_p1, RrC1718_p4, RrC11530_p2, RrC17208_p1, RrC89_p2, RrC14388_p1, RrC11023_p1, RrC8837_p1, RrC4655_p1, RrC179_p4, RrC13419_p1, RrC87_p13, RrC7008_p1, RrC2632_p3, RrC9237_p2, RrC1819_p1,
RrC2172_p3, RrC7517_p1, RrC1691_p5, RrC106_p2, RrC797_p6, RrC42_p2, RrC6805_p1, RrC4812_p3, RrC13915_p1, RrC2129_p3, RrC7555_p1, RrC17647_p1, RrC6661_p2, RrC8334_p1, RrC1103_p2, RrC1263_p4, RrC5810_p1, RrC5321_p3, RrC6597_p1, RrC10682_p2, RrC3456_p3, RrC1046_p7, RrC36677_p1, RrC20661_p1, RrC70_p6,
RrC1152_p3, RrC12379_p1, RrC5308_p1, RrC3832_p3, RrC7904_p1, RrC22770_p1, RrC7659_p2, RrC3316_p2, RrC60_p9, RrC6347_p1, RrC1355_p4, RrC7_p9, RrC6459_p1, RrC1852_p1, RrC18986_p1, RrC2512_p1, RrC10438_p2, RrC3945_p3, RrC4966_p1, RrC20729_p1, RrC8027_p2, RrC10506_p1, RrC2644_p2, RrC17542_p3, RrC10194_p2,
RrC2947_p2, RrC4436_p1, RrC6808_p4, RrC1369_p2, RrC3639_p2, RrC18516_p1, RrC5139_p1, RrC26978_p1, RrC7326_p1, RrC2779_p2, RrC10935_p1, RrC3386_p1, RrC2087_p1, RrC29972_p1, RrC48_p17, RrC7647_p2, RrC25591_p1, RrC962_p5, RrC13210_p2, RrC8545_p2, RrC1635_p2, RrC20112_p2, RrC867_p7, RrC29997_p1, RrC10992_p2,
RrC1873_p2, RrC7128_p1, RrC2513_p2, RrC227_p3, RrC2117_p2, RrC27733_p1, RrC21647_p1, RrC3431_p2, RrC11958_p2, RrC2126_p3, RrC9510_p2, RrC19991_p1, RrC993_p5, RrC1824_p1, RrC33064_p1, RrC1389_p3, RrC1660_p6, RrC5379_p3, RrC13111_p1, RrC11120_p2, RrC9525_p1, RrC17905_p1, RrC127_p3, RrC261_p4, RrC5239_p3,
RrC2004_p2, RrC5009_p3, RrC370_p2, RrC1852_p2, RrC1605_p5, RrC21122_p1, RrC629_p8, RrC3986_p1, RrC5687_p1, RrC17487_p1, RrC11713_p1, RrC3797_p1, RrC419_p4, RrC2287_p3, RrC6078_p2, RrC3361_p2, RrC6409_p3, RrC4880_p2, RrC908_p6, RrC3323_p3, RrC2322_p4, RrC6617_p2, RrC153_p2, RrC3668_p3, RrC1539_p5,
RrC1117_p1, RrC7852_p4, RrC111_p1, RrC25034_p1, RrC530_p3, RrC597_p4, RrC1155_p2, RrC1634_p5, RrC7430_p1, RrC3177_p4, RrC5229_p1, RrC1459_p3, RrC7849_p1, RrC244_p4, RrC1089_p3, RrC2926_p1, RrC71_p1, RrC1516_p6, RrC1594_p3, RrC2379_p2, RrC4650_p2, RrC2108_p4, RrC584_p2, RrC4671_p1, RrC25594_p1,
RrC5854_p5, RrC21537_p1, RrC16814_p1, RrC14127_p2, RrC43440_p1, RrC3919_p2, RrC13866_p1, RrC448_p2, RrC991_p4, RrC1803_p1, RrC6400_p1, RrC405_p3, RrC13891_p1, RrC552_p1, RrC774_p6, RrC9864_p1, RrC11847_p1, RrC5820_p3, RrC14437_p3, RrC8168_p2, RrC17665_p1, RrC700_p6, RrC14827_p2, RrC9262_p2, RrC7127_p2,
RrC19846_p1, RrC5401_p3, RrC324_p7, RrC1394_p2, RrC12902_p1, RrC2161_p2, RrC4349_p1, RrC12223_p1, RrC14178_p1, RrC8255_p1, RrC931_p4, RrC7663_p1, RrC15452_p2, RrC6463_p4, RrC2545_p3, RrC7339_p2, RrC4270_p5, RrC18701_p1, RrC128_p2, RrC36687_p1, RrC3785_p2, RrC2854_p2, RrC6086_p1, RrC11777_p1, RrC64_p3
